Organism: Oryza sativa Kitaake
Source: MapMan bin assignment (PLAZA 5.0)

Component Tic32 (1):
OsKitaake09g206900

Component Tic55 (1):
OsKitaake02g364100

Component Tic62 (1):
OsKitaake10g000100

MapMan bin: Protein translocation > chloroplast > inner envelope TIC translocation system > redox regulon complex
Identifier: 23.1.3.5
Parent bin: Protein translocation > chloroplast > inner envelope TIC translocation system
Child terms with annotated genes: Protein translocation > chloroplast > inner envelope TIC translocation system > redox regulon complex > component Tic32 (1); Protein translocation > chloroplast > inner envelope TIC translocation system > redox regulon complex > component Tic55 (1); Protein translocation > chloroplast > inner envelope TIC translocation system > redox regulon complex > component Tic62 (1)
